Pathway: Cysteine and methionine metabolism - Tritonibacter scottomollicae
KEGG pathway tsco00270
Organism: Tritonibacter scottomollicae (Prokaryotes > Bacteria > Alphaproteobacteria > Tritonibacter)
Derived from the reference map by orthology, which does not show that the pathway is active here.
Class: Metabolism > Amino acid metabolism

## Methionine biosynthesis, aspartate => homoserine => methionine (module M00017, complete in this genome)
1) L-Aspartate => 4-Phospho-L-aspartate. ATP + L-Aspartate <=> ADP + 4-Phospho-L-aspartate (R00480, EC 2.7.2.4). Catalysed by aspartate kinase: R1T40_08750, R1T40_09735.
2) 4-Phospho-L-aspartate => L-Aspartate 4-semialdehyde. L-Aspartate 4-semialdehyde + Orthophosphate + NADP+ <=> 4-Phospho-L-aspartate + NADPH + H+ (R02291, EC 1.2.1.11). Catalysed by aspartate-semialdehyde dehydrogenase: R1T40_17560.
3) L-Aspartate 4-semialdehyde <=> L-Homoserine. L-Homoserine + NAD+ <=> L-Aspartate 4-semialdehyde + NADH + H+ (R01773, EC 1.1.1.3). Catalysed by homoserine dehydrogenase: R1T40_10400. Alternatively: L-Homoserine + NADP+ <=> L-Aspartate 4-semialdehyde + NADPH + H+ (R01775, EC 1.1.1.3). Catalysed by homoserine dehydrogenase: R1T40_10400.
4) L-Homoserine <=> O-Succinyl-L-homoserine. Succinyl-CoA + L-Homoserine <=> CoA + O-Succinyl-L-homoserine (R01777, EC 2.3.1.46). Catalysed by homoserine O-succinyltransferase/O-acetyltransferase: metA (R1T40_05080).
5) O-Succinyl-L-homoserine => L-Cystathionine. O-Succinyl-L-homoserine + L-Cysteine <=> L-Cystathionine + Succinate (R03260, EC 2.5.1.48). Catalysed by cystathionine gamma-synthase: R1T40_05735.
6) From the product of step 3: L-Homoserine => O-Phospho-L-homoserine. Reaction R01771. No gene is listed for this step.
7) O-Phospho-L-homoserine => L-Cystathionine. Reaction R13363. No gene is listed for this step.
8) L-Cystathionine => L-Homocysteine. L-Cystathionine + H2O <=> L-Homocysteine + Ammonia + Pyruvate (R01286, EC 4.4.1.13). Catalysed by cysteine-S-conjugate beta-lyase: R1T40_18960.
9) L-Homocysteine => L-Methionine. 5-Methyltetrahydrofolate + L-Homocysteine <=> Tetrahydrofolate + L-Methionine (R00946, EC 2.1.1.13). Catalysed by 5-methyltetrahydrofolate--homocysteine methyltransferase: R1T40_03040, metH (R1T40_03045), bmt (R1T40_04605), R1T40_05935.

## Cysteine biosynthesis, serine => cysteine (module M00021, complete in this genome)
1) L-Serine <=> O-Acetyl-L-serine. L-Serine + Acetyl-CoA <=> O-Acetyl-L-serine + CoA (R00586, EC 2.3.1.30). Catalysed by serine O-acetyltransferase: R1T40_01685, cysE (R1T40_06490).
2) O-Acetyl-L-serine + Hydrogen sulfide => L-Cysteine. O-Acetyl-L-serine + Hydrogen sulfide <=> L-Cysteine + Acetate (R00897, EC 2.5.1.47). Catalysed by cysteine synthase: R1T40_04755.

## Methionine degradation (module M00035, partly present)
1) L-Methionine => S-Adenosyl-L-methionine. Orthophosphate + Diphosphate + S-Adenosyl-L-methionine <=> ATP + L-Methionine + H2O (R00177, EC 2.5.1.6). Catalysed by S-adenosylmethionine synthetase: metK (R1T40_12150).
2) S-Adenosyl-L-methionine => S-Adenosyl-L-homocysteine. S-Adenosyl-L-methionine + DNA cytosine <=> S-Adenosyl-L-homocysteine + 5-Methylcytosine in DNA (R04858, EC 2.1.1.37). Catalysed by DNA (cytosine-5)-methyltransferase 1: R1T40_07590.
3) S-Adenosyl-L-homocysteine => L-Homocysteine. S-Adenosyl-L-homocysteine + H2O <=> Adenosine + L-Homocysteine (R00192, EC 3.13.2.1). Catalysed by adenosylhomocysteinase: ahcY (R1T40_16075).
4) L-Serine + L-Homocysteine => L-Cystathionine. Reaction R01290. No gene is listed for this step.

## Further reactions
- S-Adenosyl-L-methionine => S-Adenosylmethioninamine. S-Adenosyl-L-methionine + H+ <=> S-Adenosylmethioninamine + CO2 (R00178, EC 4.1.1.50). Catalysed by S-adenosylmethionine decarboxylase: speD (R1T40_05035).
- S-Adenosylmethioninamine => 5'-Methylthioadenosine. S-Adenosylmethioninamine + Putrescine <=> 5'-Methylthioadenosine + Spermidine (R01920, EC 2.5.1.16). Catalysed by spermidine synthase: speE (R1T40_05030).
- 5'-Methylthioadenosine => S-Methyl-5-thio-D-ribose 1-phosphate. 5'-Methylthioadenosine + Orthophosphate <=> Adenine + S-Methyl-5-thio-D-ribose 1-phosphate (R01402, EC 2.4.2.28). Catalysed by 5'-methylthioadenosine phosphorylase: R1T40_11080; purine-nucleoside/S-methyl-5'-thioadenosine phosphorylase / adenosine deaminase: pgeF (R1T40_09360).
- L-Methionine => Methanethiol. L-Methionine + H2O <=> Methanethiol + Ammonia + 2-Oxobutanoate (R00654, EC 4.4.1.11). Catalysed by methionine-gamma-lyase: R1T40_14640.
- Methanethiol => L-Methionine. O-Acetyl-L-homoserine + Methanethiol <=> L-Methionine + Acetate (R00651, EC 2.5.1.49). Catalysed by O-acetylhomoserine (thiol)-lyase: R1T40_10045.
- L-Homoserine => O-Acetyl-L-homoserine. Acetyl-CoA + L-Homoserine <=> CoA + O-Acetyl-L-homoserine (R01776, EC 2.3.1.31). Catalysed by homoserine O-succinyltransferase/O-acetyltransferase: metA.
- O-Acetyl-L-homoserine => L-Homocysteine. O-Acetyl-L-homoserine + Hydrogen sulfide <=> L-Homocysteine + Acetate (R01287, EC 2.5.1.49). Catalysed by O-acetylhomoserine (thiol)-lyase: R1T40_10045.
- O-Acetyl-L-homoserine => L-Homocysteine. O-Acetyl-L-homoserine + Thiosulfate + Thioredoxin + H+ <=> L-Homocysteine + Sulfite + Thioredoxin disulfide + Acetate (R02026). Catalysed by cystathionine gamma-synthase: R1T40_05735; O-acetylhomoserine (thiol)-lyase: R1T40_10045.
- O-Acetyl-L-homoserine => L-Cystathionine. O-Acetyl-L-homoserine + L-Cysteine <=> L-Cystathionine + Acetate (R03217, EC 2.5.1.48). Catalysed by cystathionine gamma-synthase: R1T40_05735.
- O-Succinyl-L-homoserine => 2-Oxobutanoate. O-Succinyl-L-homoserine + H2O <=> 2-Oxobutanoate + Succinate + Ammonia (R00999, EC 2.5.1.48). Catalysed by cystathionine gamma-synthase: R1T40_05735.
- 2-Oxobutanoate <=> (S)-2-Aminobutanoate. (S)-2-Aminobutanoate + 2-Oxoglutarate <=> 2-Oxobutanoate + L-Glutamate (R10991, EC 2.6.1.42). Catalysed by branched-chain amino acid aminotransferase: R1T40_01415, R1T40_12570, R1T40_16950.
- (S)-2-Aminobutanoate => gamma-L-Glutamyl-L-2-aminobutyrate. ATP + L-Glutamate + (S)-2-Aminobutanoate <=> ADP + Orthophosphate + gamma-L-Glutamyl-L-2-aminobutyrate (R10993, EC 6.3.2.2). Catalysed by glutamate---cysteine ligase: R1T40_13100.
- O-Succinyl-L-homoserine => L-Homocysteine. O-Succinyl-L-homoserine + Hydrogen sulfide <=> L-Homocysteine + Succinate (R01288, EC 2.5.1.48, 2.5.1.-). Catalysed by cystathionine gamma-synthase: R1T40_05735; O-succinylhomoserine sulfhydrylase: metZ (R1T40_08770).
- L-Cysteine <=> Pyruvate. L-Cysteine + H2O <=> Hydrogen sulfide + Pyruvate + Ammonia (R00782, EC 4.4.1.13). Catalysed by cysteine-S-conjugate beta-lyase: R1T40_18960.
- 3-Sulfino-L-alanine => 3-Sulfinylpyruvate. 3-Sulfino-L-alanine + 2-Oxoglutarate <=> 3-Sulfinylpyruvate + L-Glutamate (R02619, EC 2.6.1.1). Catalysed by aspartate aminotransferase: R1T40_07845; aspartate aminotransferase: R1T40_18665.
- Mercaptopyruvate => Pyruvate. Mercaptopyruvate + Thioredoxin <=> Hydrogen sulfide + Pyruvate + Thioredoxin disulfide (R03105, EC 2.8.1.2). Catalysed by thiosulfate/3-mercaptopyruvate sulfurtransferase: sseA (R1T40_18660).
- L-Cysteine <=> Mercaptopyruvate. L-Cysteine + 2-Oxoglutarate <=> Mercaptopyruvate + Glutamate (R00896, EC 2.6.1.1). Catalysed by aspartate aminotransferase: R1T40_07845; aspartate aminotransferase: R1T40_18665.
- L-Cysteate <=> 3-Sulfopyruvate. L-Cysteate + 2-Oxoglutarate <=> 3-Sulfopyruvate + L-Glutamate (R02433, EC 2.6.1.1). Catalysed by aspartate aminotransferase: R1T40_07845; aspartate aminotransferase: R1T40_18665.
- L-Cystine => Thiocysteine. L-Cystine + H2O <=> Pyruvate + Ammonia + Thiocysteine (R02408, EC 4.4.1.13). Catalysed by cysteine-S-conjugate beta-lyase: R1T40_18960.
- L-Serine => Dehydroalanine. L-Serine <=> Dehydroalanine + H2O (R00590, EC 4.3.1.17). Catalysed by L-serine dehydratase: R1T40_08890.
- O-Phospho-L-serine <=> 3-Phosphonooxypyruvate. O-Phospho-L-serine + 2-Oxoglutarate <=> 3-Phosphonooxypyruvate + L-Glutamate (R04173, EC 2.6.1.52). Catalysed by phosphoserine aminotransferase: R1T40_16740.
- 3-Phosphonooxypyruvate <=> 3-Phospho-D-glycerate. 3-Phospho-D-glycerate + NAD+ <=> 3-Phosphonooxypyruvate + NADH + H+ (R01513, EC 1.1.1.95). Catalysed by D-3-phosphoglycerate dehydrogenase / 2-oxoglutarate reductase: serA (R1T40_16745), R1T40_21925.
- O-Phospho-L-serine => L-Cysteine. O-Phospho-L-serine + Hydrogen sulfide <=> L-Cysteine + Orthophosphate (R07274, EC 2.5.1.47). Catalysed by cysteine synthase: R1T40_04755.
- L-Methionine S-oxide => L-Methionine. L-Methionine + Thioredoxin disulfide + H2O <=> L-Methionine S-oxide + Thioredoxin (R02025, EC 1.8.4.14). Catalysed by L-methionine (R)-S-oxide reductase: R1T40_15310.
- (2R)-3-Sulfolactate <=> 3-Sulfopyruvate. (2R)-3-Sulfolactate + NAD+ <=> 3-Sulfopyruvate + NADH + H+ (R07136, EC 1.1.1.37). Catalysed by malate dehydrogenase: mdh (R1T40_12745).
- (2R)-3-Sulfolactate <=> 3-Sulfopyruvate. (2R)-3-Sulfolactate + NADP+ <=> 3-Sulfopyruvate + NADPH + H+ (R07137, EC 1.1.1.338). Catalysed by (2R)-3-sulfolactate dehydrogenase (NADP+): R1T40_21520.

## Modules complete in this genome
- Cysteine biosynthesis, serine => cysteine (M00021)
- Methionine biosynthesis, aspartate => homoserine => methionine (M00017)
